NAD(+) biosynthesis in Allobacillus salarius

Class: Cofactor biosynthesis. Proteins placed by automatic annotation (unreviewed entries).

Sub-pathway: iminoaspartate from L-aspartate (dehydrogenase route)
Step 1 of 1: aspartate dehydrogenase (EC 1.4.1.21). Genes: nadX (FPQ13_12790, A0A556P6E3)
  L-aspartate + NADP(+) + H2O = oxaloacetate + NH4(+) + NADPH + H(+) [RHEA:11784]
  L-aspartate + NAD(+) + H2O = oxaloacetate + NH4(+) + NADH + H(+) [RHEA:11788]

Sub-pathway: nicotinate D-ribonucleotide from nicotinate
Step 1 of 1: nicotinate phosphoribosyltransferase (EC 6.3.4.21); nicotinate-nucleotide diphosphorylase (carboxylating) (EC 2.4.2.19). Genes: FPQ13_04510 (A0A556PQ79)
  5-phospho-alpha-D-ribose 1-diphosphate + nicotinate + ATP + H2O = nicotinate beta-D-ribonucleotide + ADP + phosphate + diphosphate [RHEA:36163]
  nicotinate beta-D-ribonucleotide + CO2 + diphosphate = quinolinate + 5-phospho-alpha-D-ribose 1-diphosphate + 2 H(+) [RHEA:12733]

Sub-pathway: deamido-NAD(+) from nicotinate D-ribonucleotide
Step 1 of 1: nicotinate-nucleotide adenylyltransferase (EC 2.7.7.18). Genes: nadD (FPQ13_01525, A0A556PTR7)
  nicotinate beta-D-ribonucleotide + ATP + H(+) = deamido-NAD(+) + diphosphate [RHEA:22860]

Sub-pathway: NAD(+) from deamido-NAD(+) (ammonia route)
Step 1 of 1: NAD(+) synthase (EC 6.3.1.5). Genes: nadE (FPQ13_08060, A0A556PL07)
  deamido-NAD(+) + NH4(+) + ATP = AMP + diphosphate + NAD(+) + H(+) [RHEA:21188]

Sub-pathway: quinolinate from L-kynurenine
Step 2 of 3: kynureninase (EC 3.7.1.3). Genes: kynU (FPQ13_08195, A0A556PL43)
  3-hydroxy-L-kynurenine + H2O = 3-hydroxyanthranilate + L-alanine + H(+) [RHEA:25143]
  L-kynurenine + H2O = anthranilate + L-alanine + H(+) [RHEA:16813]
